L-proline biosynthesis in Jeotgalicoccus saudimassiliensis

Class: Amino-acid biosynthesis. Proteins placed by automatic annotation (unreviewed entries).

Sub-pathway: L-glutamate 5-semialdehyde from L-ornithine
Step 1 of 1: ornithine aminotransferase (EC 2.6.1.13). Genes: rocD2 (BN1048_00283, A0A078LYW6)
  a 2-oxocarboxylate + L-ornithine = L-glutamate 5-semialdehyde + an L-alpha-amino acid [RHEA:13877]

Sub-pathway: L-proline from L-glutamate 5-semialdehyde
Step 1 of 1: pyrroline-5-carboxylate reductase (EC 1.5.1.2). Genes: proC (BN1048_01304, A0A078M7A9)
  L-proline + NAD(+) = (S)-1-pyrroline-5-carboxylate + NADH + 2 H(+) [RHEA:14105]
  L-proline + NADP(+) = (S)-1-pyrroline-5-carboxylate + NADPH + 2 H(+) [RHEA:14109]
